Proteasome - Penaeus chinensis (fleshy prawn)
KEGG pathway pchn03050
Organism: Penaeus chinensis (fleshy prawn) (Eukaryotes > Animals > other Arthropods > Crustaceans)
Projected from a reference pathway through KEGG orthologs, so not all of it need apply to this organism.
Class: Genetic Information Processing > Folding, sorting and degradation

[Genes]
  Rpn3 (125027990): probable 26S proteasome non-ATPase regulatory subunit 3 isoform X1 [K03033]
  125045018: 26S proteasome non-ATPase regulatory subunit 9-like isoform X1 [K06693]
  Rpn5 (125033335): LOW QUALITY PROTEIN: 26S proteasome non-ATPase regulatory subunit 12-like [K03035]
  Rpn6 (125029599): 26S proteasome non-ATPase regulatory subunit 11-like [K03036]
  Rpn7 (125040892): 26S proteasome non-ATPase regulatory subunit 6-like [K03037]
  Rpn8 (125035324): 26S proteasome non-ATPase regulatory subunit 7-like [K03038]
  Rpn9 (125036664): 26S proteasome non-ATPase regulatory subunit 13-like [K03039]
  125041583: 26S proteasome non-ATPase regulatory subunit 8-like [K03031]
  Rpn1 (125029158): 26S proteasome non-ATPase regulatory subunit 2-like [K03028]
  Rpn2 (125048161): 26S proteasome non-ATPase regulatory subunit 1-like [K03032]
  Rpn13 (125039119): proteasomal ubiquitin receptor ADRM1-like isoform X1 [K06691]
  Rpt1 (125029811): LOW QUALITY PROTEIN: 26S proteasome regulatory subunit 7-like [K03061]
  Rpt2 (125042250): 26S proteasome regulatory subunit 4 [K03062]
  Rpt6 (125039105): 26S proteasome regulatory subunit 8 [K03066]
  125045550: 26S proteasome regulatory subunit 10B [K03064]
  125034864: 26S proteasome regulatory subunit 6A-B-like isoform X1 [K03065]
  Rpt5 (125039689): 26S proteasome regulatory subunit 6A-B [K03065]
  125047074: 26S proteasome regulatory subunit 6B-like [K03063]
  REG (125033561): proteasome activator complex subunit 3-like isoform X1 [K06698]
  125036172: proteasome activator complex subunit 4-like isoform X1 [K06699]
  125045406: proteasome subunit alpha type-6-like [K02730; EC 3.4.25.1]
  Prosalpha2 (125027622): proteasome subunit alpha type-2-like [K02726; EC 3.4.25.1]
  Prosalpha3 (125025102): proteasome subunit alpha type-4-like [K02728; EC 3.4.25.1]
  125034528: proteasome subunit alpha type-7-like [K02731; EC 3.4.25.1]
  Prosalpha5 (125039730): proteasome subunit alpha type-5-like [K02729; EC 3.4.25.1]
  125045646: proteasome subunit alpha type-1-like [K02725; EC 3.4.25.1]
  Prosalpha7 (125042181): proteasome subunit alpha type-3-like [K02727; EC 3.4.25.1]
  Prosbeta1 (125042405): proteasome subunit beta type-6-like [K02738; EC 3.4.25.1]
  125044922: proteasome subunit beta type-7-like [K02739; EC 3.4.25.1]
  Prosbeta3 (125025892): proteasome subunit beta type-3-like [K02735; EC 3.4.25.1]
  125043367: proteasome subunit beta type-2-like [K02734; EC 3.4.25.1]
  Prosbeta5 (125044721): proteasome subunit beta type-5-like [K02737; EC 3.4.25.1]
  Prosbeta6 (125027254): proteasome subunit beta type-1-like [K02732; EC 3.4.25.1]
  Prosbeta7 (125045734): LOW QUALITY PROTEIN: proteasome subunit beta type-4-like [K02736; EC 3.4.25.1]
